Heme O biosynthesis in Actinomadura macrotermitis

Class: Porphyrin-containing compound metabolism. Proteins placed by automatic annotation (unreviewed entries).

Sub-pathway: heme O from protoheme
Step 1 of 1: heme o synthase (EC 2.5.1.141). Genes: ctaB (ACRB68_66510, A0A7K0C622)
  heme b + (2E,6E)-farnesyl diphosphate + H2O = Fe(II)-heme o + diphosphate [RHEA:28070]
